Organism: Pseudidiomarina donghaiensis. Proteins placed by automatic annotation (unreviewed entries).

Sub-pathway: acetoacetate and fumarate from L-phenylalanine
Step 1 of 6: phenylalanine 4-monooxygenase (EC 1.14.16.1). Genes: CWE24_04900 (A0A432XM84)
  (6R)-L-erythro-5,6,7,8-tetrahydrobiopterin + L-phenylalanine + O2 = (4aS,6R)-4a-hydroxy-L-erythro-5,6,7,8-tetrahydrobiopterin + L-tyrosine [RHEA:20273]

Pathway: L-phenylalanine degradation (amino-acid degradation) in Pseudidiomarina donghaiensis.
